DUMP biosynthesis in Ilyomonas limi

Class: Pyrimidine metabolism. Proteins placed by automatic annotation (unreviewed entries).

Sub-pathway: dUMP from dCTP (dUTP route)
Step 2 of 2: dUTP diphosphatase (EC 3.6.1.23). Genes: dut (FC093_05920, A0A4U3L7B0)
  dUTP + H2O = dUMP + diphosphate + H(+) [RHEA:10248]
